TRNA-queuosine biosynthesis in Propioniciclava flava

Class: tRNA modification. Proteins placed by automatic annotation (unreviewed entries).

Member: tRNA-guanosine(34) preQ1 transglycosylase (EC 2.4.2.29). Genes: tgt (C1706_13170, A0A4Q2ECJ5)
  7-aminomethyl-7-carbaguanine + guanosine(34) in tRNA = 7-aminomethyl-7-carbaguanosine(34) in tRNA + guanine [RHEA:24104]
